Regulon: Sp_102430_hnfa targets (part 2 of 2)
Species: Spinacia oleracea
Database: PlantRegMap
Method: promoter scan with the factor's binding motif, no further support

Genes with the motif in their promoter, continued:
Sp_181981z8487 Sp_181981z8491 Sp_181981z8492 Sp_181981z8494 Sp_181981z8495 Sp_182000_ynnk Sp_182081z8498 Sp_182081z8499 Sp_182081z8500 Sp_182081z8501 Sp_182090_zcnh Sp_182091z8504 Sp_182121z8511 Sp_182680_dmom Sp_182730_xmgx Sp_182930_swea Sp_183111z8572 Sp_183131z8582 Sp_183131z8583 Sp_183131z8584 Sp_183131z8586 Sp_183131z8588 Sp_183131z8589 Sp_183131z8592 Sp_183131z8597
Sp_183131z8598 Sp_183131z8600 Sp_183131z8602 Sp_183131z8604 Sp_183131z8605 Sp_183131z8606 Sp_183131z8610 Sp_183131z8612 Sp_183131z8613 Sp_183131z8615 Sp_183131z8616 Sp_183131z8620 Sp_183131z8621 Sp_183131z8623 Sp_183131z8625 Sp_183140_qjgi Sp_183141z8630 Sp_183141z8633 Sp_183151z8636 Sp_183151z8637 Sp_183151z8638 Sp_183151z8639 Sp_183151z8642 Sp_183211z8669 Sp_183760_fsoz
Sp_183800_utcg Sp_183910_ezhk Sp_183911z8728 Sp_183911z8729 Sp_183911z8733 Sp_183911z8736 Sp_183911z8737 Sp_183911z8738 Sp_183980_psck Sp_183981z8747 Sp_183981z8748 Sp_183981z8749 Sp_183981z8751 Sp_183981z8752 Sp_183981z8753 Sp_183981z8754 Sp_183981z8756 Sp_183981z8757 Sp_183981z8758 Sp_183981z8760 Sp_183981z8761 Sp_183990_cxey Sp_183991z8765 Sp_183991z8766 Sp_183991z8767
Sp_184000_eoxe Sp_184001z8769 Sp_184001z8770 Sp_184001z8774 Sp_184001z8775 Sp_184001z8778 Sp_184001z8779 Sp_184001z8781 Sp_184001z8782 Sp_184001z8784 Sp_184001z8785 Sp_184001z8789 Sp_184001z8790 Sp_184001z8791 Sp_184011z8798 Sp_184011z8801 Sp_184011z8803 Sp_184011z8804 Sp_184011z8808 Sp_184011z8809 Sp_184011z8811 Sp_184051z8816 Sp_184110_nunm Sp_184120_hfig Sp_184121z8839
Sp_184121z8840 Sp_184121z8841 Sp_184121z8842 Sp_184121z8844 Sp_184121z8846 Sp_184121z8847 Sp_184121z8851 Sp_184121z8852 Sp_184121z8853 Sp_184121z8854 Sp_184121z8855 Sp_184121z8856 Sp_184121z8857 Sp_184121z8858 Sp_184121z8866 Sp_184121z8868 Sp_184121z8869 Sp_184121z8870 Sp_184121z8871 Sp_184121z8872 Sp_184131z8873 Sp_184141z8875 Sp_184141z8878 Sp_184141z8879 Sp_184141z8880
Sp_184141z8881 Sp_184141z8882 Sp_184141z8883 Sp_184141z8885 Sp_184141z8888 Sp_184141z8889 Sp_184141z8890 Sp_184141z8891 Sp_184281z8897 Sp_184281z8902 Sp_184360_xdhn Sp_184361z8907 Sp_184760_qdmm Sp_184801z8934 Sp_184850_wpwm Sp_184861z8936 Sp_185001z8946 Sp_185030_irxh Sp_185110_fhzd Sp_185320_dhph Sp_185480_hyye Sp_185740_mngw Sp_185780_mquj Sp_185781z8999 Sp_185870_qqeu
Sp_185980_gurn Sp_186130_dyxo Sp_186291z9041 Sp_186321z9043 Sp_186480_ipmh Sp_186501z9063 Sp_186501z9065 Sp_186950_uzmo Sp_187020_oxmk Sp_187071z9126 Sp_187361z9151 Sp_187660_iipq Sp_187941z9179 Sp_187941z9181 Sp_187941z9182 Sp_187941z9185 Sp_187941z9188 Sp_187941z9189 Sp_187941z9192 Sp_187941z9193 Sp_187941z9196 Sp_187950_effm Sp_187951z9199 Sp_187951z9203 Sp_187951z9204
Sp_187951z9206 Sp_187951z9208 Sp_187951z9210 Sp_187951z9211 Sp_187951z9213 Sp_187951z9214 Sp_187951z9218 Sp_187961z9225 Sp_187961z9226 Sp_187961z9232 Sp_188050_cydp Sp_188110_pffs Sp_188300_ypmy Sp_188350_xpkx Sp_188500_wcju Sp_188501z9267 Sp_188600_smdm Sp_188691z9291 Sp_188730_yfoo Sp_188771z9301 Sp_188791z9325 Sp_188851z9335 Sp_189211z9369 Sp_189281z9392 Sp_189281z9393
Sp_189300_ukuc Sp_189301z9397 Sp_189301z9399 Sp_189301z9400 Sp_189320_kxfa Sp_189371z9406 Sp_189450_znzt Sp_189631z9423 Sp_189721z9434 Sp_189721z9438 Sp_189721z9442 Sp_189721z9443 Sp_189721z9448 Sp_189721z9449 Sp_189721z9455 Sp_189721z9456 Sp_189721z9459 Sp_189721z9461 Sp_189721z9462 Sp_189721z9463 Sp_189721z9465 Sp_189721z9471 Sp_189721z9472 Sp_189721z9473 Sp_189721z9474
Sp_189731z9476 Sp_189731z9478 Sp_189731z9485 Sp_189731z9486 Sp_189731z9487 Sp_189731z9494 Sp_189731z9502 Sp_189731z9505 Sp_189731z9506 Sp_189731z9508 Sp_189731z9509 Sp_189741z9510 Sp_189741z9511 Sp_189821z9531 Sp_189821z9533 Sp_189821z9537 Sp_189821z9539 Sp_189921z9550 Sp_190051z9557 Sp_190120_njgf Sp_190341z9584 Sp_190351z9591 Sp_190351z9592 Sp_190351z9603 Sp_190351z9606
Sp_190351z9609 Sp_190351z9613 Sp_190351z9614 Sp_190361z9617 Sp_190361z9619 Sp_190361z9623 Sp_190361z9624 Sp_190361z9626 Sp_190361z9629 Sp_190361z9637 Sp_190371z9641 Sp_190831z9686 Sp_190880_jsrj Sp_190890_sjfq Sp_190920_keaa Sp_191250_sucp Sp_191301z9718 Sp_191621z9746 Sp_191730_pnay Sp_191821z9759 Sp_191890_qodr Sp_191930_rtss Sp_192241z9782 Sp_192280_yksy Sp_192381z9794
Sp_192441z9807 Sp_192441z9808 Sp_192441z9809 Sp_192441z9810 Sp_192441z9811 Sp_192441z9813 Sp_192441z9818 Sp_192441z9820 Sp_192441z9821 Sp_192441z9822 Sp_192441z9823 Sp_192441z9824 Sp_192441z9825 Sp_192441z9827 Sp_192441z9829 Sp_192441z9834 Sp_192450_speq Sp_192451z9835 Sp_192461z9836 Sp_192461z9837 Sp_192461z9838 Sp_192461z9840 Sp_192461z9841 Sp_192461z9842 Sp_192461z9843
Sp_192461z9844 Sp_192461z9845 Sp_192461z9847 Sp_192461z9848 Sp_192461z9849 Sp_192471z9854 Sp_192471z9856 Sp_192471z9857 Sp_192471z9858 Sp_192471z9862 Sp_192471z9863 Sp_192471z9867 Sp_192471z9868 Sp_192471z9869 Sp_192471z9874 Sp_192471z9875 Sp_192471z9876 Sp_192471z9879 Sp_192471z9882 Sp_192471z9883 Sp_192480_ahxx Sp_192481z9885 Sp_192481z9890 Sp_192481z9892 Sp_192481z9893
Sp_192481z9894 Sp_192481z9897 Sp_192481z9900 Sp_192481z9901 Sp_192481z9903 Sp_192530_afpp Sp_192760_ipzu Sp_192831z9933 Sp_192891z9939 Sp_193080_qfpo Sp_193111z9955 Sp_193781z10003 Sp_193781z10004 Sp_193781z10007 Sp_193781z10012 Sp_193781z10013 Sp_193781z10014 Sp_193781z10015 Sp_193781z10016 Sp_193781z10017 Sp_193781z10021 Sp_193781z10022 Sp_193781z10025 Sp_193781z9993 Sp_193800_ncxw
Sp_193801z10029 Sp_193801z10031 Sp_193801z10032 Sp_193801z10033 Sp_193801z10035 Sp_193801z10037 Sp_193801z10038 Sp_193810_dkjg Sp_193911z10043 Sp_193920_khjc Sp_194190_hxqe Sp_194300_miud Sp_194420_gite Sp_194510_tznd Sp_194601z10085 Sp_194660_ejtp Sp_194801z10109 Sp_194801z10113 Sp_194801z10114 Sp_194801z10115 Sp_194801z10116 Sp_194801z10117 Sp_194801z10120 Sp_194801z10121 Sp_194801z10122
Sp_194801z10124 Sp_194801z10125 Sp_194801z10126 Sp_194801z10127 Sp_194801z10131 Sp_194801z10135 Sp_194801z10137 Sp_194801z10139 Sp_194801z10140 Sp_194811z10141 Sp_194811z10142 Sp_194831z10152 Sp_195090_hckf Sp_195140_qztw Sp_195170_rids Sp_195221z10180 Sp_195340_mcpp Sp_195631z10218 Sp_195631z10221 Sp_195631z10223 Sp_195631z10225 Sp_195631z10227 Sp_195631z10230 Sp_195631z10236 Sp_195631z10237
Sp_195631z10242 Sp_195631z10244 Sp_195631z10247 Sp_195631z10248 Sp_195631z10251 Sp_195631z10258 Sp_195641z10265 Sp_195641z10266 Sp_195641z10268 Sp_195651z10271 Sp_195651z10275 Sp_195651z10279 Sp_195651z10280 Sp_195651z10281 Sp_195651z10283 Sp_195771z10304 Sp_195811z10312 Sp_195811z10313 Sp_195811z10318 Sp_195811z10319 Sp_195811z10320 Sp_195811z10321 Sp_195811z10322 Sp_195811z10323 Sp_195811z10325
Sp_195811z10326 Sp_195820_kunu Sp_195990_dxiq Sp_196100_tjuw Sp_196131z10347 Sp_196181z10351 Sp_196561z10376 Sp_196671z10384 Sp_196680_rwgr Sp_196701z10390 Sp_196711z10391 Sp_196740_rikn Sp_196800_qwjx Sp_197161z10436 Sp_197180_zzst Sp_197321z10451 Sp_197350_ofxy Sp_197351z10454 Sp_197351z10455 Sp_197351z10456 Sp_197351z10457 Sp_197351z10458 Sp_197351z10459 Sp_197351z10460 Sp_197351z10461
Sp_197351z10464 Sp_197351z10465 Sp_197351z10468 Sp_197351z10470 Sp_197351z10476 Sp_197351z10477 Sp_197351z10478 Sp_197430_kjqj Sp_197491z10507 Sp_197531z10515 Sp_197531z10516 Sp_197531z10518 Sp_197531z10519 Sp_197531z10521 Sp_197531z10522 Sp_197531z10528 Sp_197531z10531 Sp_197531z10532 Sp_197531z10534 Sp_197531z10535 Sp_197541z10538 Sp_197550_scpc Sp_197551z10544 Sp_197551z10546 Sp_197551z10547
Sp_197551z10549 Sp_197551z10556 Sp_197561z10557 Sp_197561z10558 Sp_197561z10559 Sp_197561z10561 Sp_197561z10563 Sp_197561z10565 Sp_197561z10567 Sp_197561z10571 Sp_197561z10572 Sp_197561z10576 Sp_197561z10577 Sp_197720_oynz Sp_198051z10611 Sp_198051z10613 Sp_198051z10614 Sp_198051z10615 Sp_198051z10616 Sp_198051z10617 Sp_198051z10624 Sp_198051z10625 Sp_198051z10627 Sp_198211z10646 Sp_198281z10651
Sp_198400_ifdq Sp_198451z10663 Sp_198580_dswx Sp_198630_ipyo Sp_198660_eyww Sp_198661z10682 Sp_198740_jsxe Sp_198891z10703 Sp_199031z10725 Sp_199041z10728 Sp_199041z10729 Sp_199041z10730 Sp_199041z10733 Sp_199041z10734 Sp_199041z10736 Sp_199041z10737 Sp_199041z10738 Sp_199041z10739 Sp_199041z10740 Sp_199041z10741 Sp_199041z10742 Sp_199041z10743 Sp_199041z10744 Sp_199050_asay Sp_199051z10748
Sp_199071z10753 Sp_199430_nsgm Sp_199470_ayfk Sp_199480_diyp Sp_199491z10791 Sp_199571z10801 Sp_199571z10802 Sp_199571z10803 Sp_199571z10805 Sp_199571z10806 Sp_199571z10810 Sp_199571z10816 Sp_199571z10817 Sp_199571z10820 Sp_199581z10835 Sp_199581z10836 Sp_199581z10838 Sp_199581z10840 Sp_199581z10841 Sp_199581z10848 Sp_199581z10852 Sp_199581z10853 Sp_199581z10859 Sp_199581z10860 Sp_199581z10864
Sp_199581z10867 Sp_199581z10877 Sp_199581z10878 Sp_199581z10879 Sp_199590_tkrp Sp_199591z10880 Sp_199591z10881 Sp_199591z10882 Sp_199591z10887 Sp_199591z10890 Sp_199591z10891 Sp_199591z10892 Sp_199591z10895 Sp_199591z10896 Sp_199591z10897 Sp_199591z10898 Sp_199591z10899 Sp_199591z10901 Sp_199591z10903 Sp_199591z10904 Sp_199591z10906 Sp_199591z10907 Sp_199601z10910 Sp_199601z10911 Sp_199601z10915
Sp_199601z10918 Sp_199601z10919 Sp_199601z10922 Sp_199601z10924 Sp_199601z10926 Sp_199601z10927 Sp_199601z10928 Sp_199601z10929 Sp_199601z10930 Sp_199601z10931 Sp_199660_knqf Sp_199921z10954 Sp_199931z10956 Sp_200320_jkkr Sp_200510_qzcm Sp_200730_nxuk Sp_200940_cswo Sp_200950_dfjn Sp_200991z11055 Sp_201030_umyu Sp_201411z11087 Sp_201421z11092 Sp_201421z11093 Sp_201421z11094 Sp_201421z11095
Sp_201881z11137 Sp_201951z11161 Sp_202000_nihk Sp_202230_fhro Sp_202411z11215 Sp_202630_ytgo Sp_202720_gghe Sp_202900_exar Sp_202921z11267 Sp_202921z11268 Sp_202921z11271 Sp_202921z11287 Sp_202921z11288 Sp_202921z11292 Sp_202921z11299 Sp_202921z11304 Sp_202921z11315 Sp_202921z11318 Sp_202921z11323 Sp_202921z11326 Sp_202921z11327 Sp_202921z11328 Sp_202921z11329 Sp_202921z11331 Sp_202921z11336
Sp_202921z11339 Sp_202921z11340 Sp_202921z11341 Sp_202921z11343 Sp_202921z11348 Sp_202921z11349 Sp_202921z11350 Sp_202921z11351 Sp_202921z11353 Sp_202921z11359 Sp_202921z11361 Sp_202921z11362 Sp_202921z11363 Sp_202921z11366 Sp_202921z11367 Sp_202921z11379 Sp_202921z11382 Sp_202921z11383 Sp_202921z11388 Sp_202921z11390 Sp_202921z11394 Sp_202921z11402 Sp_202921z11405 Sp_202921z11406 Sp_202921z11410
Sp_202921z11411 Sp_202921z11415 Sp_202921z11417 Sp_202921z11418 Sp_202921z11420 Sp_202921z11421 Sp_202921z11424 Sp_202921z11426 Sp_202921z11429 Sp_202921z11431 Sp_202921z11432 Sp_202921z11435 Sp_202921z11436 Sp_202921z11440 Sp_202921z11443 Sp_202931z11454 Sp_202931z11460 Sp_202931z11461 Sp_202931z11464 Sp_202931z11466 Sp_202931z11468 Sp_202931z11469 Sp_202931z11470 Sp_202931z11473 Sp_203101z11504
Sp_203111z11515 Sp_203121z11521 Sp_203210_fudp Sp_203280_xfcj Sp_203471z11586 Sp_203550_pwsp Sp_203680_xein Sp_203931z11649 Sp_203931z11650 Sp_203931z11651 Sp_203931z11652 Sp_203971z11659 Sp_203981z11668 Sp_204001z11679 Sp_204411z11720 Sp_204411z11722 Sp_204411z11723 Sp_204411z11725 Sp_204411z11727 Sp_204411z11730 Sp_204411z11731 Sp_204411z11732 Sp_204421z11738 Sp_204421z11739 Sp_204421z11742
Sp_204421z11743 Sp_204421z11745 Sp_204421z11747 Sp_204421z11748 Sp_204421z11750 Sp_204421z11751 Sp_204431z11752 Sp_204431z11755 Sp_204431z11757 Sp_204431z11758 Sp_204431z11759 Sp_204431z11761 Sp_204541z11766 Sp_204541z11779 Sp_204710_rzws Sp_204731z11836 Sp_204761z11841 Sp_204810_kwsc Sp_205031z11865 Sp_205081z11875 Sp_205081z11876 Sp_205081z11877 Sp_205090_fkri Sp_205091z11879 Sp_205091z11880
Sp_205091z11881 Sp_205091z11882 Sp_205091z11883 Sp_205091z11884 Sp_205091z11885 Sp_205091z11886 Sp_205091z11887 Sp_205141z11893 Sp_205331z11917 Sp_205490_oaoz Sp_205491z11932 Sp_205581z11939 Sp_205610_gsdr Sp_205711z11958 Sp_205711z11959 Sp_205711z11960 Sp_205711z11961 Sp_205711z11964 Sp_205711z11967 Sp_205711z11968 Sp_205711z11969 Sp_205940_fzdd Sp_206060_cgdn Sp_206160_wins Sp_206571z12071
Sp_206590_hyiw Sp_206710_gmkh Sp_206711z12083 Sp_206741z12101 Sp_206741z12102 Sp_206741z12103 Sp_206750_gdcq Sp_206751z12104 Sp_206751z12105 Sp_206751z12106 Sp_206751z12107 Sp_206751z12109 Sp_206751z12110 Sp_206891z12122 Sp_206980_hqco Sp_207050_kfho Sp_207051z12133 Sp_207420_nutt Sp_207481z12173 Sp_207481z12174 Sp_207481z12175 Sp_207611z12198 Sp_207631z12199 Sp_207640_jrfa Sp_207750_zroo
Sp_207801z12230 Sp_207801z12231 Sp_207801z12232 Sp_207801z12235 Sp_207801z12237 Sp_207801z12238 Sp_207801z12239 Sp_207811z12246 Sp_207811z12247 Sp_207811z12254 Sp_207811z12255 Sp_207811z12257 Sp_207811z12258 Sp_207811z12263 Sp_207811z12264 Sp_207811z12265 Sp_207811z12266 Sp_207811z12267 Sp_207811z12269 Sp_207820_czwc Sp_207821z12272 Sp_207821z12283 Sp_207821z12289 Sp_207821z12291 Sp_207821z12295
Sp_207821z12296 Sp_207821z12298 Sp_207821z12305 Sp_207821z12306 Sp_207821z12312 Sp_207821z12314 Sp_207821z12315 Sp_207821z12317 Sp_207821z12320 Sp_207821z12321 Sp_207821z12322 Sp_207821z12323 Sp_207821z12324 Sp_207821z12325 Sp_207821z12327 Sp_207821z12329 Sp_207821z12330 Sp_207821z12333 Sp_207821z12336 Sp_207821z12337 Sp_207821z12338 Sp_207821z12342 Sp_207821z12343 Sp_207821z12347 Sp_207821z12348
Sp_207821z12349 Sp_207821z12350 Sp_207821z12351 Sp_207821z12352 Sp_207821z12353 Sp_207821z12355 Sp_207821z12362 Sp_207821z12363 Sp_207821z12368 Sp_207821z12373 Sp_207821z12378 Sp_207821z12379 Sp_207821z12386 Sp_207821z12387 Sp_207821z12390 Sp_207821z12393 Sp_207821z12396 Sp_207821z12399 Sp_207821z12400 Sp_207821z12401 Sp_207821z12402 Sp_207821z12409 Sp_207821z12410 Sp_207821z12411 Sp_207821z12413
Sp_207821z12414 Sp_207821z12419 Sp_207821z12420 Sp_207821z12421 Sp_207821z12422 Sp_207830_qsoh Sp_207831z12423 Sp_207831z12426 Sp_207831z12428 Sp_207831z12429 Sp_207841z12440 Sp_207980_cyas Sp_207981z12454 Sp_207981z12457 Sp_207981z12458 Sp_207981z12461 Sp_207981z12463 Sp_207981z12469 Sp_207981z12470 Sp_208000_rwkg Sp_208001z12474 Sp_208001z12479 Sp_208001z12480 Sp_208001z12481 Sp_208001z12484
Sp_208001z12487 Sp_208001z12488 Sp_208001z12489 Sp_208001z12490 Sp_208001z12492 Sp_208001z12493 Sp_208001z12494 Sp_208001z12495 Sp_208001z12496 Sp_208001z12497 Sp_208001z12498 Sp_208031z12507 Sp_208031z12508 Sp_208031z12548 Sp_208031z12551 Sp_208031z12555 Sp_208031z12557 Sp_208031z12559 Sp_208031z12566 Sp_208031z12567 Sp_208031z12571 Sp_208031z12572 Sp_208031z12577 Sp_208031z12585 Sp_208031z12589
Sp_208031z12590 Sp_208031z12592 Sp_208031z12593 Sp_208031z12595 Sp_208041z12597 Sp_208041z12599 Sp_208041z12601 Sp_208041z12603 Sp_208041z12604 Sp_208041z12605 Sp_208041z12606 Sp_208041z12608 Sp_208041z12610 Sp_208041z12611 Sp_208041z12612 Sp_208041z12613 Sp_208041z12619 Sp_208041z12622 Sp_208041z12632 Sp_208041z12642 Sp_208041z12645 Sp_208041z12646 Sp_208041z12648 Sp_208041z12649 Sp_208041z12652
Sp_208041z12654 Sp_208041z12658 Sp_208041z12661 Sp_208041z12665 Sp_208041z12666 Sp_208041z12668 Sp_208041z12672 Sp_208041z12673 Sp_208041z12677 Sp_208041z12678 Sp_208041z12680 Sp_208041z12681 Sp_208061z12718 Sp_208071z12758 Sp_208071z12770 Sp_208071z12789 Sp_208071z12828 Sp_208071z12834 Sp_208071z12835 Sp_208111z12888 Sp_208111z12889 Sp_208120_maqg Sp_208121z12890 Sp_208121z12894 Sp_208121z12895
Sp_208121z12911 Sp_208141z12937 Sp_208170_amtk Sp_208181z13072 Sp_208181z13073 Sp_208181z13076 Sp_208181z13077 Sp_208181z13078 Sp_208181z13088 Sp_208181z13089 Sp_208181z13090 Sp_208201z13158 Sp_208201z13184 Sp_208201z13186 Sp_208201z13187 Sp_208201z13192 Sp_208201z13195 Sp_208201z13203 Sp_208201z13208 Sp_208201z13209 Sp_208210_crwp Sp_208211z13212 Sp_208211z13213 Sp_208211z13225 Sp_208211z13226
Sp_208211z13228 Sp_208211z13229 Sp_208211z13232 Sp_208211z13233 Sp_208211z13234 Sp_208211z13235 Sp_208211z13236 Sp_208211z13239 Sp_208211z13249 Sp_208211z13256 Sp_208211z13258 Sp_208211z13262 Sp_208211z13263 Sp_208211z13264 Sp_208211z13265 Sp_208211z13266 Sp_208211z13267 Sp_208211z13272 Sp_208211z13273 Sp_208211z13274 Sp_208211z13279 Sp_208211z13289 Sp_208221z13294 Sp_208231z13297 Sp_208231z13301
Sp_208231z13303 Sp_208231z13305 Sp_208231z13306 Sp_208231z13308 Sp_208231z13309 Sp_208231z13311 Sp_208231z13312 Sp_208231z13313 Sp_208231z13314 Sp_208231z13316 Sp_208231z13317 Sp_208231z13324 Sp_208231z13326 Sp_208231z13328 Sp_208231z13333 Sp_208231z13334 Sp_208231z13339 Sp_208231z13343 Sp_208231z13346 Sp_208231z13348 Sp_208231z13349 Sp_208231z13351 Sp_208231z13352 Sp_208231z13356 Sp_208231z13357
Sp_208231z13358 Sp_208231z13360 Sp_208231z13361 Sp_208231z13362 Sp_208231z13364 Sp_208231z13366 Sp_208231z13367 Sp_208231z13368 Sp_208231z13375 Sp_208231z13377 Sp_208231z13378 Sp_208231z13379 Sp_208231z13380 Sp_208231z13382 Sp_208231z13386 Sp_208231z13387 Sp_208231z13390 Sp_208231z13391 Sp_208231z13392 Sp_208231z13393 Sp_208231z13395 Sp_208231z13396 Sp_208231z13397 Sp_208231z13398 Sp_208231z13399
Sp_208231z13400 Sp_208231z13401 Sp_208231z13403 Sp_208231z13404 Sp_208231z13409 Sp_208231z13414 Sp_208231z13420 Sp_208231z13421 Sp_208231z13425 Sp_208231z13435 Sp_208231z13438 Sp_208231z13442 Sp_208231z13443 Sp_208231z13444 Sp_208231z13445 Sp_208231z13446 Sp_208231z13448 Sp_208231z13450 Sp_208231z13452 Sp_208241z13463 Sp_208241z13464 Sp_208241z13468 Sp_208241z13474 Sp_208241z13475 Sp_208241z13477
Sp_208241z13478 Sp_208241z13479 Sp_208241z13480 Sp_208251z13517 Sp_208251z13518 Sp_208251z13523 Sp_208251z13527 Sp_208251z13528 Sp_208251z13529 Sp_208251z13531 Sp_208251z13532 Sp_208251z13533 Sp_208251z13535 Sp_208251z13542 Sp_208251z13543 Sp_208251z13544 Sp_208251z13545 Sp_208251z13552 Sp_208251z13553 Sp_208251z13555 Sp_208251z13559 Sp_208251z13560 Sp_208251z13565 Sp_208251z13569 Sp_208251z13570
Sp_208251z13579 Sp_208251z13580 Sp_208251z13581 Sp_208251z13582 Sp_208251z13585 Sp_208251z13586 Sp_208251z13587 Sp_208251z13588 Sp_208251z13591 Sp_208251z13596 Sp_208251z13600 Sp_208251z13602 Sp_208251z13603 Sp_208251z13604 Sp_208251z13606 Sp_208251z13615 Sp_208251z13616 Sp_208261z13617 Sp_208261z13618 Sp_208261z13619 Sp_208261z13621 Sp_208261z13622 Sp_208261z13624 Sp_208261z13628 Sp_208261z13629
Sp_208261z13630 Sp_208261z13631 Sp_208261z13634 Sp_208261z13636 Sp_208261z13637 Sp_208261z13641 Sp_208270_kiyp Sp_208271z13643 Sp_208271z13645 Sp_208271z13646 Sp_208271z13651 Sp_208311z13655 Sp_208331z13683 Sp_208351z13727 Sp_208351z13728 Sp_208351z13733 Sp_208351z13737 Sp_208351z13741 Sp_208351z13744 Sp_208351z13745 Sp_208351z13751 Sp_208351z13755 Sp_208351z13756 Sp_208351z13757 Sp_208351z13759
Sp_208351z13760 Sp_208351z13761 Sp_208351z13762 Sp_208351z13763 Sp_208351z13764 Sp_208351z13767 Sp_208351z13769 Sp_208391z13803 Sp_208391z13804 Sp_208391z13806 Sp_208391z13808 Sp_208391z13813 Sp_208391z13815 Sp_208391z13822 Sp_208391z13829 Sp_208391z13830 Sp_208391z13832 Sp_208391z13837 Sp_208391z13838 Sp_208391z13840 Sp_208391z13844 Sp_208391z13845 Sp_208391z13847 Sp_208391z13849 Sp_208391z13852
Sp_208391z13853 Sp_208391z13854 Sp_208391z13855 Sp_208391z13864 Sp_208391z13865 Sp_208391z13866 Sp_208391z13867 Sp_208391z13872 Sp_208391z13873 Sp_208391z13876 Sp_208391z13877 Sp_208391z13879 Sp_208431z13907 Sp_208431z13908 Sp_208431z13909 Sp_208431z13911 Sp_208431z13912 Sp_208431z13914 Sp_208431z13915 Sp_208431z13917 Sp_208431z13920 Sp_208431z13921 Sp_208431z13922 Sp_208431z13926 Sp_208431z13927
Sp_208431z13931 Sp_208431z13933 Sp_208431z13934 Sp_208431z13935 Sp_208431z13945 Sp_208431z13948 Sp_208431z13950 Sp_208431z13951 Sp_208431z13956 Sp_208431z13957 Sp_208431z13958 Sp_208431z13959 Sp_208431z13960 Sp_208431z13962 Sp_208440_fdks Sp_208441z13963 Sp_208441z13966 Sp_208441z13968 Sp_208441z13969 Sp_208441z13970 Sp_208441z13977 Sp_208441z13984 Sp_208441z13986 Sp_208441z13994 Sp_208441z13999
Sp_208441z14001 Sp_208441z14005 Sp_208441z14006 Sp_208451z14009 Sp_208451z14038 Sp_208451z14039 Sp_208461z14061 Sp_208471z14074 Sp_208471z14075 Sp_208471z14080 Sp_208471z14081 Sp_208471z14083 Sp_208471z14084 Sp_208480_tswm Sp_208481z14091 Sp_208491z14105 Sp_208491z14107 Sp_208491z14110 Sp_208491z14111 Sp_208491z14115 Sp_208491z14117 Sp_208491z14122 Sp_208491z14123 Sp_208491z14125 Sp_208491z14126
Sp_208491z14153 Sp_208491z14184 Sp_208551z14268 Sp_208551z14282 Sp_208571z14312 Sp_208571z14392 Sp_208571z14431 Sp_208581z14447 Sp_208591z14467 Sp_208591z14480 Sp_208591z14587 Sp_208591z14588 Sp_208601z14594 Sp_208630_scas Sp_208661z14644 Sp_208711z14780 Sp_208731z14799 Sp_208731z14800 Sp_208731z14806 Sp_208731z14807 Sp_208731z14808 Sp_208731z14809 Sp_208731z14812 Sp_208731z14814 Sp_208731z14815
Sp_208731z14816 Sp_208731z14817 Sp_208741z14819 Sp_208741z14833 Sp_208741z14838 Sp_208741z14839 Sp_208750_xkek Sp_208751z14840 Sp_208751z14842 Sp_208751z14843 Sp_208760_uxgc Sp_208761z14844 Sp_208761z14845 Sp_208761z14846 Sp_208761z14848 Sp_208761z14852 Sp_208761z14858 Sp_208771z14872 Sp_208771z14874 Sp_208781z14934 Sp_208781z14935 Sp_208781z14937 Sp_208781z14938 Sp_208781z14943 Sp_208781z14944
Sp_208781z14947 Sp_208781z14948 Sp_208781z14949 Sp_208781z14950 Sp_208781z14951 Sp_208781z14953 Sp_208781z14957 Sp_208781z14958 Sp_208781z14961 Sp_208781z14968 Sp_208781z14972 Sp_208781z15065 Sp_208781z15076 Sp_208781z15077 Sp_208781z15083 Sp_208801z15100 Sp_208801z15114 Sp_208801z15115 Sp_208801z15117 Sp_208801z15119 Sp_208801z15120 Sp_208801z15121 Sp_208801z15122 Sp_208801z15123 Sp_208801z15124
Sp_208801z15126 Sp_208801z15127 Sp_208801z15129 Sp_208801z15130 Sp_208801z15131 Sp_208801z15133 Sp_208801z15139 Sp_208801z15141 Sp_208801z15143 Sp_208801z15145 Sp_208801z15146 Sp_208811z15154 Sp_208811z15155 Sp_208811z15156 Sp_208811z15157 Sp_208821z15159 Sp_208821z15162 Sp_208821z15169 Sp_208821z15170 Sp_208821z15171 Sp_208821z15172 Sp_208821z15174 Sp_208821z15175 Sp_208821z15178 Sp_208821z15180
Sp_208821z15183 Sp_208821z15200 Sp_208821z15206 Sp_208851z15253 Sp_208851z15254 Sp_208851z15255 Sp_208851z15256 Sp_208851z15258 Sp_208851z15259 Sp_208851z15260 Sp_208851z15265 Sp_208851z15268 Sp_208851z15270 Sp_208851z15298 Sp_208871z15303 Sp_208921z15361 Sp_208921z15396 Sp_208951z15428 Sp_208951z15460 Sp_208951z15461 Sp_208951z15467 Sp_208951z15468 Sp_208951z15480 Sp_208951z15481 Sp_208951z15484
Sp_208951z15488 Sp_208971z15505 Sp_208971z15506 Sp_208971z15508 Sp_208971z15509 Sp_208971z15511 Sp_208971z15515 Sp_208971z15518 Sp_208971z15523 Sp_208971z15524 Sp_208971z15528 Sp_208971z15529 Sp_208971z15530 Sp_208971z15532 Sp_208971z15533 Sp_208971z15534 Sp_208981z15535 Sp_208981z15538 Sp_208981z15539 Sp_208981z15542 Sp_208981z15543 Sp_208981z15545 Sp_208981z15547 Sp_208981z15548 Sp_208990_tonn
Sp_208991z15549 Sp_208991z15551 Sp_209071z15698 Sp_209101z15776 Sp_209130_udsn Sp_209131z15829 Sp_209161z15831 Sp_209171z15844 Sp_209180_otqx Sp_209231z15959 Sp_209241z15977 Sp_209241z15978 Sp_209241z15979 Sp_209241z15980 Sp_209241z15983 Sp_209241z15984 Sp_209241z15990 Sp_209241z15991 Sp_209241z15999 Sp_209261z16049 Sp_209271z16098 Sp_209351z16179 Sp_209351z16180 Sp_209351z16184 Sp_209351z16188
Sp_209361z16191 Sp_209361z16200 Sp_209361z16203 Sp_209361z16204 Sp_209361z16209 Sp_209470_ymax Sp_209471z16255 Sp_209561z16309 Sp_209581z16329 Sp_209581z16334 Sp_209581z16335 Sp_209581z16336 Sp_209581z16341 Sp_209581z16342 Sp_209581z16343 Sp_209581z16345 Sp_209591z16347 Sp_209631z16427 Sp_209711z16475 Sp_209721z16500 Sp_209721z16501 Sp_209751z16521 Sp_209751z16523 Sp_209751z16524 Sp_209751z16525
Sp_209751z16527 Sp_209751z16530 Sp_209751z16531 Sp_209761z16546 Sp_209771z16553 Sp_209831z16604 Sp_209831z16607 Sp_209831z16608 Sp_209831z16609 Sp_209831z16611 Sp_209831z16613 Sp_209831z16614 Sp_209831z16615 Sp_209841z16624 Sp_209870_wqet Sp_209921z16697 Sp_209961z16708 Sp_210010_gnpu Sp_210021z16783 Sp_210090_ekmr Sp_210151z16811 Sp_210211z16827 Sp_210211z16833 Sp_210211z16856 Sp_210271z16892
Sp_210271z16894 Sp_210341z16958 Sp_210351z16959 Sp_210351z16960 Sp_210351z16961 Sp_210351z16963 Sp_210351z16964 Sp_210351z16965 Sp_210351z16968 Sp_210351z16976 Sp_210361z17000 Sp_210461z17078 Sp_210531z17136 Sp_210531z17137 Sp_210571z17164 Sp_210571z17184 Sp_210641z17216 Sp_210641z17227 Sp_210651z17237 Sp_210701z17255 Sp_210831z17291 Sp_210831z17292 Sp_210901z17303 Sp_210921z17306 Sp_211011z17359
Sp_211021z17370 Sp_211060_kksz Sp_211130_pyct Sp_211170_ftmw Sp_211201z17391 Sp_211221z17401 Sp_211261z17422 Sp_211351z17468 Sp_211381z17499 Sp_211391z17513 Sp_211401z17517 Sp_211441z17548 Sp_211511z17565 Sp_211521z17576 Sp_211550_nhdn Sp_211670_qfwi Sp_211691z17658 Sp_211691z17661 Sp_211691z17666 Sp_211801z17699 Sp_211820_gknm Sp_211850_xxgd Sp_211851z17735 Sp_211901z17760 Sp_211981z17793
Sp_212001z17800 Sp_212010_ngme Sp_212141z17854 Sp_212181z17872 Sp_212280_tetz Sp_212281z17895 Sp_212281z17896 Sp_212311z17910 Sp_212311z17913 Sp_212311z17922 Sp_212371z17949 Sp_212391z17967 Sp_212401z17968 Sp_212581z18021 Sp_212581z18025 Sp_212630_qfog Sp_212640_jpre Sp_212661z18039 Sp_212801z18059 Sp_212850_ixed Sp_212881z18072 Sp_212881z18073 Sp_212901z18074 Sp_212961z18079 Sp_213030_wcxj
Sp_213121z18099 Sp_213621z18141 Sp_213630_taxy Sp_213640_jntg Sp_213651z18147 Sp_213651z18148 Sp_213651z18150 Sp_213741z18171 Sp_213751z18174 Sp_213771z18178 Sp_213801z18185 Sp_213811z18191 Sp_213891z18208 Sp_213951z18236 Sp_213961z18242 Sp_214011z18252 Sp_214031z18258 Sp_214061z18265 Sp_214091z18285 Sp_214111z18287 Sp_214160_pdgw Sp_214181z18307 Sp_214201z18311 Sp_214211z18317 Sp_214281z18329
Sp_214281z18331 Sp_214291z18335 Sp_214330_gifo Sp_214400_erpf Sp_214441z18377 Sp_214531z18394 Sp_214551z18404 Sp_214691z18421 Sp_214981z18460 Sp_215041z18464 Sp_215100_mphf Sp_215111z18474 Sp_215131z18477 Sp_215191z18484 Sp_215321z18504 Sp_215391z18507 Sp_215560_yxxe Sp_215600_dhjy Sp_215691z18535 Sp_215920_chnc Sp_216081z18574 Sp_216491z18603 Sp_216750_sdgg Sp_216991z18624 Sp_216991z18625
